Carbohydrate metabolism > nucleotide sugar biosynthesis > nucleotide rhamnose biosynthesis > dTDP-rhamnose synthase (NRS-ER)
Setaria viridis, MapMan bin assignment (PLAZA 5.0)

Identifier: 3.13.6.2
Parent bin: Carbohydrate metabolism > nucleotide sugar biosynthesis > nucleotide rhamnose biosynthesis

Genes assigned to this bin (1):
- LOC117866881 (bifunctional dTDP-4-dehydrorhamnose 3,5-epimerase/dTDP-4-dehydrorhamnose reductase)
